Hexose metabolism in Enterococcus thailandicus

Class: Carbohydrate metabolism. Proteins placed by automatic annotation (unreviewed entries).

Member: aldose 1-epimerase (EC 5.1.3.3). Genes: A6E74_11380 (A0A179EU92)
  alpha-D-glucose = beta-D-glucose [RHEA:10264]
